Glycogen biosynthesis in Kaistella flava (ex Peng et al. 2021)

Class: Glycan biosynthesis. Proteins placed by automatic annotation (unreviewed entries).

Member: starch synthase (EC 2.4.1.21). Genes: glgA (Q73A0000_07945, A0A7M2Y9G1)
  [(1->4)-alpha-D-glucosyl](n) + ADP-alpha-D-glucose = [(1->4)-alpha-D-glucosyl](n+1) + ADP + H(+) [RHEA:18189]
Other members. Genes: glgB (Q73A0000_07950, A0A7M2Y9H7)
